# GLYCOSIDE_HYDROLASES_GH20

Organism: Gossypium arboreum
Source: PlantGSEA

GH20 Glycoside Hydrolases

Genes (4):
Cotton_A_21495, Cotton_A_29070, Cotton_A_15917, Cotton_A_33993
